A KEGG organism pathway
Organism: Methanosarcina thermophila TM-1 (Prokaryotes > Archaea > Methanobacteriota > Methanosarcina)
Genes are placed on KEGG's reference pathway by orthology. The organism may not use every step.

[Reactions]
- 3-Chloro-2-methyldienelactone => 3-Chloro-2-methylmaleylacetate. 3-Chloro-2-methyldienelactone + H2O <=> 3-Chloro-2-methylmaleylacetate (R09220, EC 3.1.1.45). Catalysed by carboxymethylenebutenolidase: MSTHT_0884.
- 2-Chloro-5-methyl-cis-dienelactone => 2-Chloro-5-methylmaleylacetate. 2-Chloro-5-methyl-cis-dienelactone + H2O <=> 2-Chloro-5-methylmaleylacetate (R09222, EC 3.1.1.45). Catalysed by carboxymethylenebutenolidase: MSTHT_0884.

The pathway described above: Toluene degradation - Methanosarcina thermophila TM-1
KEGG pathway mthr00623
Class: Metabolism > Xenobiotics biodegradation and metabolism
